Phosphatidylcholine biosynthesis in Nomascus leucogenys

Class: Phospholipid metabolism. Proteins placed by automatic annotation (unreviewed entries).

Sub-pathway: phosphatidylcholine from phosphocholine
Step 1 of 2: choline-phosphate cytidylyltransferase (EC 2.7.7.15). Genes: PCYT1A (G1QL82), PCYT1B (G1RGC1)
  phosphocholine + CTP + H(+) = CDP-choline + diphosphate [RHEA:18997]

Not placed at a step:
Member: phosphatidylethanolamine N-methyltransferase (EC 2.1.1.17); phosphatidyl-N-methylethanolamine N-methyltransferase (EC 2.1.1.71). Genes: PEMT (G1RTA1)
  a 1,2-diacyl-sn-glycero-3-phosphoethanolamine + S-adenosyl-L-methionine = a 1,2-diacyl-sn-glycero-3-phospho-N-methylethanolamine + S-adenosyl-L-homocysteine + H(+) [RHEA:11164]
  a 1,2-diacyl-sn-glycero-3-phospho-N-methylethanolamine + S-adenosyl-L-methionine = a 1,2-diacyl-sn-glycero-3-phospho-N,N-dimethylethanolamine + S-adenosyl-L-homocysteine + H(+) [RHEA:32735]
  a 1,2-diacyl-sn-glycero-3-phospho-N,N-dimethylethanolamine + S-adenosyl-L-methionine = a 1,2-diacyl-sn-glycero-3-phosphocholine + S-adenosyl-L-homocysteine + H(+) [RHEA:32739]
  1-hexadecanoyl-2-(4Z,7Z,10Z,13Z,16Z,19Z-docosahexaenoyl)-sn-glycero-3-phospho-N,N-dimethylethanolamine + S-adenosyl-L-methionine = 1-hexadecanoyl-2-(4Z,7Z,10Z,13Z,16Z,19Z-docosahexaenoyl)-sn-glycero-3-phosphocholine + S-adenosyl-L-homocysteine + H(+) [RHEA:70771]
  1,2-di-(9Z,12Z,15Z-octadecatrienoyl)-sn-glycero-3-phospho-N-methylethanolamine + S-adenosyl-L-methionine = 1,2-di-(9Z,12Z,15Z-octadecatrienoyl)-sn-glycero-3-phospho-N,N-dimethylethanolamine + S-adenosyl-L-homocysteine + H(+) [RHEA:70755]
  1,2-di-(9Z,12Z,15Z-octadecatrienoyl)-sn-glycero-3-phosphoethanolamine + S-adenosyl-L-methionine = 1,2-di-(9Z,12Z,15Z-octadecatrienoyl)-sn-glycero-3-phospho-N-methylethanolamine + S-adenosyl-L-homocysteine + H(+) [RHEA:70751]
  1,2-di-(9Z-octadecenoyl)-sn-glycero-3-phosphoethanolamine + S-adenosyl-L-methionine = 1,2-di-(9Z-octadecenoyl)-sn-glycero-3-phospho-N-methylethanolamine + S-adenosyl-L-homocysteine + H(+) [RHEA:70619]
  1-hexadecanoyl-2-(4Z,7Z,10Z,13Z,16Z,19Z-docosahexaenoyl)-sn-glycero-3-phosphoethanolamine + S-adenosyl-L-methionine = 1-hexadecanoyl-2-(4Z,7Z,10Z,13Z,16Z,19Z-docosahexaenoyl)-sn-glycero-3-phospho-N-methylethanolamine + S-adenosyl-L-homocysteine + H(+) [RHEA:70763]
  1,2-di-(9Z-octadecenoyl)-sn-glycero-3-phospho-N,N-dimethylethanolamine + S-adenosyl-L-methionine = 1,2-di-(9Z-octadecenoyl)-sn-glycero-3-phosphocholine + S-adenosyl-L-homocysteine + H(+) [RHEA:70623]
  1,2-di-(9Z,12Z-octadecadienoyl)-sn-glycero-3-phosphoethanolamine + S-adenosyl-L-methionine = 1,2-di-(9Z,12Z-octadecadienoyl)-sn-glycero-3-phospho-N-methylethanolamine + S-adenosyl-L-homocysteine + H(+) [RHEA:70739]
  1,2-di-(9Z,12Z-octadecadienoyl)-sn-glycero-3-phospho-N,N-dimethylethanolamine + S-adenosyl-L-methionine = 1,2-di-(9Z,12Z-octadecadienoyl)-sn-glycero-3-phosphocholine + S-adenosyl-L-homocysteine + H(+) [RHEA:70747]
  1,2-di-(9Z,12Z,15Z-octadecatrienoyl)-sn-glycero-3-phospho-N,N-dimethylethanolamine + S-adenosyl-L-methionine = 1,2-di-(9Z,12Z,15Z-octadecatrienoyl)-sn-glycero-3-phosphocholine + S-adenosyl-L-homocysteine + H(+) [RHEA:70759]
  1-hexadecanoyl-2-(4Z,7Z,10Z,13Z,16Z,19Z-docosahexaenoyl)-sn-glycero-3-phospho-N-methylethanolamine + S-adenosyl-L-methionine = 1-hexadecanoyl-2-(4Z,7Z,10Z,13Z,16Z,19Z-docosahexaenoyl)-sn-glycero-3-phospho-N,N-dimethylethanolamine + S-adenosyl-L-homocysteine + H(+) [RHEA:70767]
  1,2-di-(9Z-octadecenoyl)-sn-glycero-3-phospho-N-methylethanolamine + S-adenosyl-L-methionine = 1,2-di-(9Z-octadecenoyl)-sn-glycero-3-phospho-N,N-dimethylethanolamine + S-adenosyl-L-homocysteine + H(+) [RHEA:46112]
  1,2-di-(9Z,12Z-octadecadienoyl)-sn-glycero-3-phospho-N-methylethanolamine + S-adenosyl-L-methionine = 1,2-di-(9Z,12Z-octadecadienoyl)-sn-glycero-3-phospho-N,N-dimethylethanolamine + S-adenosyl-L-homocysteine + H(+) [RHEA:70743]
